MapMan bin: Protein biosynthesis > ribosome biogenesis > large ribosomal subunit (LSU) > LSU processome > pre-60S ribosomal subunit nuclear assembly > assembly factor (NOP16)
Species: Musa acuminata
Database: MapMan bin assignment (PLAZA 5.0)
Identifier: 17.1.2.2.1.6
Parent bin: Protein biosynthesis > ribosome biogenesis > large ribosomal subunit (LSU) > LSU processome > pre-60S ribosomal subunit nuclear assembly

Genes assigned to this bin (1):
- Ma03_g07990
